Propanoate metabolism in Eisenbergiella tayi NML110678
Subsystem of AGORA2 Eisenbergiella tayi NML110678, a genome-scale metabolic model of Eisenbergiella tayi NML110678, version 2.01. It holds 4 reactions and 15 genes.

1. Acetoacetyl Coenzyme A:Acetate Coa-Transferase, EC 6.2.1.16
   Acetoacetate + ATP + Coenzyme A → Acetoacetyl-CoA + AMP + Diphosphate  (cytosol)
   Genes: (BEI60_RS16655 or BEI60_RS10305 or BEI60_RS10290) and unknown gene
   Rhea 16120; KEGG R01357; MetaNetX MNXR95136

2. 2-Oxobutanoate formate lyase, EC 2.3.1.54
   2-Oxobutanoate + Coenzyme A → Formate + Propanoyl-CoA  (cytosol)
   Genes: BEI60_RS10120 or BEI60_RS20935 or BEI60_RS04630 or BEI60_RS24090 or BEI60_RS24160 or BEI60_RS23580 or BEI60_RS23590 or BEI60_RS02270
   MetaNetX MNXR3938

3. Phosphate acetyltransferase, EC 2.3.1.8
   hydrogenphosphate + Propanoyl-CoA → Coenzyme A + Propanoyl phosphate  (cytosol)
   Genes: BEI60_RS27905
   MetaNetX MNXR4501

4. Propionate kinase, EC 2.7.2.1
   ADP + Propanoyl phosphate ⇌ ATP + Propionate  (cytosol)
   Genes: BEI60_RS11015 or BEI60_RS20825 or BEI60_RS27900
   MetaNetX MNXR4375

Genes: BEI60_RS16655, BEI60_RS10305, BEI60_RS10290, BEI60_RS10120, BEI60_RS20935, BEI60_RS04630, BEI60_RS24090, BEI60_RS24160, BEI60_RS23580, BEI60_RS23590, BEI60_RS02270, BEI60_RS11015, BEI60_RS20825, BEI60_RS27900, BEI60_RS27905